Pathway: Biosynthesis of various antibiotics - Glutamicibacter mysorens
KEGG pathway gmy00998
Organism: Glutamicibacter mysorens (Prokaryotes > Bacteria > Actinomycetota > Glutamicibacter)
Projected from a reference pathway through KEGG orthologs, so not all of it need apply to this organism.
Class: Metabolism > Biosynthesis of other secondary metabolites

Reactions
  Anthraniloyl-CoA => 2-Methylquinolin-4-ol. Anthraniloyl-CoA + 2 Malonyl-CoA <=> 2-Methylquinolin-4-ol + 3 CO2 + 3 CoA (R12049, EC 2.3.1.-). Catalysed by acyl carrier protein: XH9_00995.
  O-Phospho-L-serine => N-[(2S)-2-Amino-2-carboxyethyl]-L-glutamate. O-Phospho-L-serine + L-Glutamate <=> N-[(2S)-2-Amino-2-carboxyethyl]-L-glutamate + Orthophosphate (R11705, EC 2.5.1.140). Catalysed by N-(2-amino-2-carboxyethyl)-L-glutamate synthase: XH9_10055.
